Pathway: Arabinogalactan biosynthesis - Mycobacterium - Microbacterium plantarum
KEGG pathway mpln00572
Organism: Microbacterium plantarum (Prokaryotes > Bacteria > Actinomycetota > Microbacterium)
Derived from the reference map by orthology, which does not show that the pathway is active here.
Only part of this genome's gene assignments is listed here.
Class: Metabolism > Glycan biosynthesis and metabolism

Just like lipoarabinomannan (map00571), arabinogalactan (AG) is a major heteropolysaccharide found on the mycobacterium cell wall. AG consists of a linear galactan chain of galactofuranosyl (Galf) residues covalently connected to peptidoglycan (PG), with branches of three similar arabinan chains comprising arabinofuranosyl (Araf) residues. The non-reducing ends of arabinans are often covalently attached to the long fatty acids of mycolic acids. Thus, the covalently linked network of PG and mycolylated AG, termed the mycolyl-arabinogalactan-peptidoglycan (mAGP) complex, forms an exceptionally robust cell wall and provides a permeability barrier to antibiotics.

## Reactions
  Decaprenol phosphate + UDP-N-acetyl-D-glucosamine => GlcNAc-pyrophosphoryldecaprenol. UDP-N-acetyl-D-glucosamine + Decaprenol phosphate <=> UMP + GlcNAc-pyrophosphoryldecaprenol (R12075, EC 2.7.8.35). Catalysed by UDP-GlcNAc:undecaprenyl-phosphate/decaprenyl-phosphate GlcNAc-1-phosphate transferase: VC184_11145.
  Glycolipid 4 => Glycolipid 5. UDP-alpha-D-galactofuranose + Glycolipid 4 <=> UDP + Glycolipid 5 (R12080, EC 2.4.1.288). Catalysed by galactofuranosylgalactofuranosylrhamnosyl-N-acetylglucosaminyl-diphospho-decaprenol beta-1,5/1,6-galactofuranosyltransferase: VC184_12055.
